Murein Recycling in Campylobacter volucris LMG 24379
Subsystem of EMBL GEMs Campylobacter volucris LMG 24379, a genome-scale metabolic model of Campylobacter volucris LMG 24379. It holds 8 reactions and 3 genes.
The model file names no subsystems; reactions are grouped by the subsystem or pathway that their identifiers have in BiGG, VMH, KEGG or MetaCyc, so a group may be only a fragment of its pathway.

1. L-alanyl-gamma-L-glutamate peptidase, EC 3.4.13.18
   L-alanine-L-glutamate + H2O -> L-Alanine + L-Glutamate  (cytosol)
   Genes: CVOLT_RS02530 [WP_039665297_1]

2. Murein D,D-endopeptidase (murein4px4px4p) (periplasm)
   H2O + Three disacharide linked murein units (tetrapeptide crosslinked tetrapeptide (A2pm->D-ala) & tetrapeptide corsslinked tetrapeptide (A2pm->D-ala)) (middle of chain) -> Three disacharide linked murein units (tetrapeptide crosslinked tetrapeptide (A2pm->D-ala), one uncrosslinked tetrapaptide) (middle of chain)  (periplasm)

3. Murein lytic transglycosylase (murein4px4p4p) (periplasm)
   Three disacharide linked murein units (tetrapeptide crosslinked tetrapeptide (A2pm->D-ala), one uncrosslinked tetrapaptide) (middle of chain) -> N-Acetyl-D-glucosamine(anhydrous)N-Acetylmuramyl-tetrapeptide + Two disacharide linked murein units, tetrapeptide corsslinked tetrapeptide (A2pm->D-ala) (middle of chain)  (periplasm)
   Genes: WP_039665422.1 or CVOLT_RS03625 [WP_039665483_1]

4. N-Acetyl-D-glucosamine(anhydrous)N-Acetylmuramyl-tetrapeptide amidase (periplasm)
   N-Acetyl-D-glucosamine(anhydrous)N-Acetylmuramyl-tetrapeptide + H2O -> L-alanine-D-glutamate-meso-2,6-diaminoheptanedioate-D-alanine + N-Acetyl-D-glucosamine(anhydrous)N-Acetylmuramic acid  (periplasm)

5. N-Acetyl-D-glucosamine(anhydrous)N-Acetylmuramyl-tetrapeptide L,D-carboxypeptidase (periplasmic)
   N-Acetyl-D-glucosamine(anhydrous)N-Acetylmuramyl-tetrapeptide + H2O -> D-Alanine + N-Acetyl-D-glucosamine(anhydrous)N-Acetylmuramyl-tripeptide  (periplasm)

6. N-Acetyl-D-glucosamine(anhydrous)N-Acetylmuramyl-tripeptide amidase (periplasm)
   N-Acetyl-D-glucosamine(anhydrous)N-Acetylmuramyl-tripeptide + H2O -> L-alanine-D-glutamate-meso-2,6-diaminoheptanedioate + N-Acetyl-D-glucosamine(anhydrous)N-Acetylmuramic acid  (periplasm)

7. Murein D,D-endopeptidase (murein4px4p) (periplasm)
   H2O + Two disacharide linked murein units, tetrapeptide corsslinked tetrapeptide (A2pm->D-ala) (middle of chain) -> Two linked disacharide tetrapeptide murein units (uncrosslinked, middle of chain)  (periplasm)

8. Murein lytic transglycosylase (murein4p4p) (periplasm)
   Two linked disacharide tetrapeptide murein units (uncrosslinked, middle of chain) -> 2 N-Acetyl-D-glucosamine(anhydrous)N-Acetylmuramyl-tetrapeptide  (periplasm)
   Genes: WP_039665422.1 or CVOLT_RS03625 [WP_039665483_1]